A KEGG organism pathway
Organism: Mycobacteroides immunogenum (Prokaryotes > Bacteria > Actinomycetota > Mycobacteroides)
Genes are placed on KEGG's reference pathway by orthology. The organism may not use every step.

Reactions:
L-Tyrosine <=> 3-(4-Hydroxyphenyl)pyruvate. L-Tyrosine + 2-Oxoglutarate <=> 3-(4-Hydroxyphenyl)pyruvate + L-Glutamate (R00734, EC 2.6.1.9). Catalysed by histidinol-phosphate aminotransferase: BAB75_01335, BAB75_10370, BAB75_11620, BAB75_14465.
3,4-Dihydroxyphenylacetate => Homovanillate. S-Adenosyl-L-methionine + 3,4-Dihydroxyphenylacetate <=> S-Adenosyl-L-homocysteine + Homovanillate (R03304, EC 2.1.1.6). Catalysed by catechol O-methyltransferase: BAB75_07100.
Tyramine => 4-Hydroxyphenylacetaldehyde. Tyramine + H2O + Oxygen <=> 4-Hydroxyphenylacetaldehyde + Ammonia + Hydrogen peroxide (R02382, EC 1.4.3.21, 1.4.3.4). Catalysed by monoamine oxidase: BAB75_02210, BAB75_21190; primary-amine oxidase: BAB75_24075.
4-Hydroxyphenylacetaldehyde => 4-Hydroxyphenylethanol. 4-Hydroxyphenylethanol + NAD+ <=> 4-Hydroxyphenylacetaldehyde + NADH + H+ (R04304, EC 1.1.1.90). Catalysed by aryl-alcohol dehydrogenase: BAB75_20790, BAB75_24950.
Succinate semialdehyde => Succinate. Succinate semialdehyde + NAD+ + H2O <=> Succinate + NADH + H+ (R00713, EC 1.2.1.16). Catalysed by succinate-semialdehyde dehydrogenase / glutarate-semialdehyde dehydrogenase: BAB75_18940, BAB75_24105, BAB75_24740, BAB75_25090.
Succinate semialdehyde => Succinate. Succinate semialdehyde + NADP+ + H2O <=> Succinate + NADPH + H+ (R00714, EC 1.2.1.16, 1.2.1.79). Catalysed by succinate-semialdehyde dehydrogenase / glutarate-semialdehyde dehydrogenase: BAB75_18940, BAB75_24105, BAB75_24740, BAB75_25090.
Dopamine => 3,4-Dihydroxyphenylacetaldehyde. Dopamine + H2O + Oxygen <=> 3,4-Dihydroxyphenylacetaldehyde + Ammonia + Hydrogen peroxide (R04300, EC 1.4.3.21, 1.4.3.4). Catalysed by monoamine oxidase: BAB75_02210, BAB75_21190; primary-amine oxidase: BAB75_24075.
Dopamine => 3-Methoxytyramine. S-Adenosyl-L-methionine + Dopamine <=> S-Adenosyl-L-homocysteine + 3-Methoxytyramine (R04301, EC 2.1.1.6). Catalysed by catechol O-methyltransferase: BAB75_07100.
3-Methoxytyramine => 3-Methoxy-4-hydroxyphenylacetaldehyde. 3-Methoxytyramine + H2O + Oxygen <=> 3-Methoxy-4-hydroxyphenylacetaldehyde + Hydrogen peroxide + Ammonia (R04890, EC 1.4.3.4). Catalysed by monoamine oxidase: BAB75_02210, BAB75_21190.
L-Noradrenaline => 3,4-Dihydroxymandelaldehyde. L-Noradrenaline + H2O + Oxygen <=> 3,4-Dihydroxymandelaldehyde + Ammonia + Hydrogen peroxide (R02532, EC 1.4.3.4). Catalysed by monoamine oxidase: BAB75_02210, BAB75_21190.
3,4-Dihydroxymandelate <=> 3-Methoxy-4-hydroxymandelate. S-Adenosyl-L-methionine + 3,4-Dihydroxymandelate <=> S-Adenosyl-L-homocysteine + 3-Methoxy-4-hydroxymandelate (R04887, EC 2.1.1.6). Catalysed by catechol O-methyltransferase: BAB75_07100.
L-Noradrenaline => L-Normetanephrine. S-Adenosyl-L-methionine + L-Noradrenaline <=> S-Adenosyl-L-homocysteine + L-Normetanephrine (R02534, EC 2.1.1.6). Catalysed by catechol O-methyltransferase: BAB75_07100.
L-Normetanephrine => 3-Methoxy-4-hydroxyphenylglycolaldehyde. L-Normetanephrine + H2O + Oxygen <=> 3-Methoxy-4-hydroxyphenylglycolaldehyde + Ammonia + Hydrogen peroxide (R04893, EC 1.4.3.4). Catalysed by monoamine oxidase: BAB75_02210, BAB75_21190.
L-Adrenaline => 3,4-Dihydroxymandelaldehyde. L-Adrenaline + H2O + Oxygen <=> 3,4-Dihydroxymandelaldehyde + Methylamine + Hydrogen peroxide (R02919, EC 1.4.3.4). Catalysed by monoamine oxidase: BAB75_02210, BAB75_21190.
L-Adrenaline => L-Metanephrine. S-Adenosyl-L-methionine + L-Adrenaline <=> S-Adenosyl-L-homocysteine + L-Metanephrine (R02920, EC 2.1.1.6). Catalysed by catechol O-methyltransferase: BAB75_07100.
L-Metanephrine => 3-Methoxy-4-hydroxyphenylglycolaldehyde. L-Metanephrine + H2O + Oxygen <=> 3-Methoxy-4-hydroxyphenylglycolaldehyde + Hydrogen peroxide + Methylamine (R04894, EC 1.4.3.4). Catalysed by monoamine oxidase: BAB75_02210, BAB75_21190.
3,4-Dihydroxyphenylethyleneglycol <=> 3,4-Dihydroxymandelaldehyde. 3,4-Dihydroxyphenylethyleneglycol + NAD+ <=> 3,4-Dihydroxymandelaldehyde + NADH + H+ (R04880, EC 1.1.1.1). Catalysed by S-(hydroxymethyl)glutathione dehydrogenase / alcohol dehydrogenase: BAB75_25760.
3,4-Dihydroxyphenylethyleneglycol => 3-Methoxy-4-hydroxyphenylethyleneglycol. S-Adenosyl-L-methionine + 3,4-Dihydroxyphenylethyleneglycol <=> S-Adenosyl-L-homocysteine + 3-Methoxy-4-hydroxyphenylethyleneglycol (R04881, EC 2.1.1.6). Catalysed by catechol O-methyltransferase: BAB75_07100.

The pathway described above: Tyrosine metabolism - Mycobacteroides immunogenum
KEGG pathway miz00350
Class: Metabolism > Amino acid metabolism
